# Aeromonas bestiarum YK48

Carbohydrate-active enzymes of this genome, by CAZy family (locus or protein name [GenBank protein]).
Taxonomy ID: 105751
Lineage: cellular organisms; Bacteria; Pseudomonadati; Pseudomonadota; Gammaproteobacteria; Aeromonadales; Aeromonadaceae; Aeromonas
Glycoside Hydrolases (GH) in 44 proteins; GlycosylTransferases (GT) in 38 proteins; Polysaccharide Lyases (PL) in 1 proteins; Carbohydrate Esterases (CE) in 4 proteins; Auxiliary Activitys (AA) in 1 proteins; Carbohydrate-Binding Modules (CBM) in 17 proteins

GH1 (1): IU367_11795 [WDL80787.1]
GH2 (2): IU367_20700 [WDL82439.1]; IU367_00670 (EbgA) [WDL82774.1]
GH3 (1): IU367_08235 [WDL84150.1]
GH9 (1): IU367_05985 [WDL83740.1]
GH13 (5): IU367_19290 (TreC) [WDL82184.1]; IU367_02130 [WDL83041.1]; IU367_15445 [WDL81479.1]; IU367_15900 [WDL81568.1]; IU367_05620 [WDL84704.1]
GH18+CBM5+CBM5 (1): IU367_16795 [WDL81734.1]
GH19+CBM5 (1): IU367_10190 [WDL84507.1]
GH20 (2): IU367_14320 [WDL81265.1]; IU367_05975 [WDL83738.1]
GH23 (7): IU367_18815 (MltC) [WDL82102.1]; IU367_13075 (MltF) [WDL81029.1]; IU367_01460 [WDL82916.1]; IU367_16890 [WDL81752.1]; IU367_14170 [WDL81238.1]; IU367_09750 [WDL84433.1]; IU367_15450 [WDL84776.1]
GH23+CBM50+CBM50+CBM50 (1): IU367_14140 [WDL81232.1]
GH32 (1): IU367_06630 [WDL83860.1]
GH36 (1): IU367_09330 [WDL84352.1]
GH63 (1): IU367_05895 (YgjK) [WDL83723.1]
GH73 (1): IU367_07350 (FlgJ) [WDL83991.1]
GH77 (1): IU367_03400 (MalQ) [WDL83267.1]
GH84 (1): IU367_14605 [WDL81321.1]
GH102 (1): IU367_10325 (MltA) [WDL84533.1]
GH103 (3): IU367_05200 (MltB) [WDL83596.1]; IU367_14260 (MltB) [WDL81254.1]; IU367_11595 [WDL80755.1]
GH105 (1): IU367_09040 [WDL84301.1]
GH108 (1): IU367_19070 [WDL82144.1]
GH154 (1): IU367_09050 [WDL84302.1]
GHnc (3): IU367_18670 [WDL82074.1]; IU367_18235 [WDL84792.1]; IU367_11015 (MltG) [WDL84663.1]
GT1 (2): IU367_03980 [WDL83375.1]; IU367_04960 [WDL83553.1]
GT2 (9): IU367_15885 [WDL81565.1]; IU367_16725 (ArnC) [WDL81721.1]; IU367_07115 [WDL83946.1]; IU367_07080 [WDL83939.1]; IU367_07100 [WDL83943.1]; IU367_07095 [WDL83942.1]; IU367_04420 [WDL83449.1]; IU367_07040 [WDL84714.1]; IU367_00490 [WDL82745.1]
GT4 (1): IU367_07105 [WDL83944.1]
GT4+CE4 (1): IU367_21195 [WDL82534.1]
GT5 (1): IU367_18890 (GlgA) [WDL82117.1]
GT9 (5): IU367_00485 [WDL82744.1]; IU367_21175 [WDL82530.1]; IU367_00225 [WDL84664.1]; IU367_00495 (WaaF) [WDL82746.1]; IU367_21170 [WDL82529.1]
GT14 (1): IU367_15790 [WDL81546.1]
GT19 (1): IU367_16035 (LpxB) [WDL81593.1]
GT25 (1): IU367_21185 [WDL82532.1]
GT28 (1): IU367_19610 (MurG) [WDL82242.1]
GT30 (1): IU367_00500 (WaaA) [WDL82747.1]
GT35 (1): IU367_09850 [WDL84450.1]
GT51 (4): IU367_05485 [WDL83651.1]; IU367_03815 (MrcB) [WDL83348.1]; IU367_13465 (PbpC) [WDL84761.1]; IU367_11625 (MtgA) [WDL84749.1]
GT83 (1): IU367_16740 (ArnT) [WDL81724.1]
GT104 (1): IU367_05340 (EarP) [WDL83622.1]
GT119 (2): IU367_05205 (RodA) [WDL83597.1]; IU367_19615 (FtsW) [WDL82243.1]
GT121 (1): IU367_21190 [WDL82533.1]
GTnc (2): IU367_13395 (PseG) [WDL81091.1]; IU367_15895 [WDL81567.1]
GTnc+GT2 (1): IU367_07015 [WDL83931.1]
PL8 (1): IU367_09085 [WDL84309.1]
CE9 (2): IU367_09005 (NagA) [WDL84294.1]; IU367_14335 (NagA) [WDL81268.1]
CE11 (1): IU367_19585 (LpxC) [WDL82237.1]
AA10+CBM73 (1): IU367_18685 (GbpA) [WDL82077.1]
CBM5+CBM73+GH19 (1): IU367_16785 [WDL84782.1]
CBM34+GH13 (1): IU367_20940 (MalZ) [WDL82486.1]
CBM48+GH13 (3): IU367_03410 (GlgX) [WDL83269.1]; IU367_10030 (GlgX) [WDL84485.1]; IU367_03405 (GlgB) [WDL83268.1]
CBM50 (2): IU367_17070 [WDL81785.1]; IU367_00925 [WDL82820.1]
CBM50+CBM50 (1): IU367_17595 [WDL81877.1]
CBM73+GH18+CBM5 (1): IU367_04190 [WDL84699.1]
CBMnc (2): IU367_00150 [WDL82686.1]; IU367_18385 [WDL82021.1]